One subsystem of AGORA2 Streptococcus salivarius DSM 20560, a genome-scale metabolic model of Streptococcus salivarius DSM 20560, version 2.01: 4 reactions and 4 genes.

- D-Fructose 1-phosphate <=> Dihydroxyacetone phosphate + D-Glyceraldehyde in the cytosol. D-Fructose 1-Phosphate D-Glyceraldehyde-3-Phosphate-Lyase (EC 4.1.2.13), encoded by BUB10_RS07045. Rhea 30854; KEGG R02568; MetaNetX MNXR99460.
- ATP + D-Mannose => ADP + H+ + D-Mannose 6-phosphate in the cytosol. Hexokinase (D-Mannose:ATP) (EC 2.7.1.1, 2.7.1.7), no gene assigned. Rhea 11031; KEGG R01326; MetaNetX MNXR95795.
- D-Mannose 6-phosphate <=> D-Fructose 6-phosphate in the cytosol. Mannose-6-Phosphate Isomerase (EC 5.3.1.8), encoded by BUB10_RS03215 or BUB10_RS00460. KEGG R01819; MetaNetX MNXR101382.
- ATP + D-Fructose => ADP + D-Fructose 6-phosphate + H+ in the cytosol. Hexokinase (D-Fructose:ATP) (EC 2.7.1.1, 2.7.1.4), encoded by BUB10_RS03210. KEGG R00867; MetaNetX MNXR100614.

Subsystem: Fructose and mannose metabolism